ABC transporters - Acidihalobacter ferrooxydans
KEGG pathway afy02010
Organism: Acidihalobacter ferrooxydans (Prokaryotes > Bacteria > other Gammaproteobacteria > Acidihalobacter)
The steps and any description are KEGG's general ones. This genome's genes are matched to them by orthology.
Class: Environmental Information Processing > Membrane transport

Interactions and regulation (reference wiring, genes placed by orthology):
Key: -> activation, -| inhibition, => induced expression, =| repressed expression, --- binding, -+- dissociation, ..> indirect effect, -/- lost interaction, ... state change.
Orthophosphate is linked to the complex of BW247_11285 [pstB] + BW247_06010 [pstA]/BW247_06035 [pstA] + BW247_06015 [pstC]/BW247_06030 [pstC] + BW247_06020 [pstS]/BW247_06025 [pstS] (relation type not given)
Molybdate/Tungstate is linked to the complex of BW247_03460 [wtpB] + BW247_03465 [wtpA] (relation type not given)
Nitrate/Nitrite/Cyanate is linked to the complex of BW247_07075 [nrtC] + BW247_07070 [nrtB] + BW247_07065 [nrtA] (relation type not given)
Lipopolysaccharide is linked to the complex of BW247_06735 [wzt] + BW247_06730 [wzm] (relation type not given)
Alkanesulfonate is linked to the complex of BW247_02930 [ssuB]/BW247_15780 [ssuB] + BW247_15775 [ssuC] + BW247_15770 [ssuA] (relation type not given)
Spermidine/Putrescine is linked to the complex of BW247_01390 [potA] + BW247_01385 [potB] + BW247_01375 [potD] (relation type not given)
Fe3+ is linked to the complex of BW247_08035 [afuC] + BW247_07990 [afuB]/BW247_08025 [afuB]/BW247_10160 [afuB] + BW247_07995 [afuA]/BW247_08030 [afuA]/BW247_10165 [afuA] (relation type not given)
Molybdate is linked to BW247_03455 [modC] (relation type not given)
L-Amino acid is linked to the complex of BW247_05975 [aapP] + BW247_05970 [aapM] + BW247_05965 [aapQ] + BW247_05960 [aapJ] (relation type not given)
Lipoprotein is linked to the complex of BW247_04880 [lolD] + BW247_04875 [lolC_E_F] (relation type not given)
Putrescine is linked to the complex of BW247_01380 [potI] + BW247_00650 [potF] (relation type not given)
Lipopolysaccharide is linked to the complex of BW247_13235 [lptB] + BW247_09200 [lptG] + BW247_09205 [lptF] (relation type not given)
Maltose/Maltodextrin is linked to BW247_15655 [malK]/BW247_14875 [msmX] (relation type not given)
Betaine/Choline/L-Proline is linked to the complex of BW247_15610 [proV] + BW247_15605 [proW] + BW247_15600 [proX] (relation type not given)
Galactose oligosaccharide/Cyclomaltodextrin/Maltodextrin is linked to BW247_15655 [malK]/BW247_14875 [msmX] (relation type not given)
L-Valine/L-Leucine/L-Isoleucine is linked to the complex of BW247_02880 [livF]/BW247_06925 [livF]/BW247_09460 [livF] + BW247_02885 [livG]/BW247_06930 [livG]/BW247_09465 [livG] + BW247_06935 [livM]/BW247_09450 [livM] + BW247_02895 [livH]/BW247_06940 [livH]/BW247_09455 [livH] + BW247_02905 [livK] group (BW247_02905 [livK], BW247_06945 [livK], BW247_09440 [livK], BW247_09445 [livK]) (relation type not given)
Melibiose/Raffinose/Isomaltotriose is linked to BW247_14875 [msmX] (relation type not given)
Mannitol/D-Sorbitol is linked to BW247_15655 [malK]/BW247_14875 [msmX] (relation type not given)
Urea is linked to the complex of BW247_15540 [urtE] + BW247_15545 [urtD] + BW247_15550 [urtC] + BW247_15555 [urtB] + BW247_15560 [urtA] (relation type not given)
Sucrose/Maltose/alpha,alpha-Trehalose is linked to BW247_14875 [msmX] (relation type not given)
Dipeptide/Heme/5-Aminolevulinate is linked to the complex of dppF + dppD + BW247_14640 [dppC] + BW247_14635 [dppB] + BW247_14630 [dppA] (relation type not given)
alpha,alpha-Trehalose/Maltose is linked to the complex of BW247_15655 [malK] + BW247_15665 [thuG] + BW247_15670 [thuF] + BW247_15675 [thuE] (relation type not given)
Cellobiose is linked to BW247_14875 [msmX] (relation type not given)
alpha-1,5-L-Arabinobiose/alpha-1,5-L-Arabinotriose/alpha-1,5-L-Arabinotetraose is linked to BW247_14875 [msmX] (relation type not given)
Chitobiose is linked to BW247_14875 [msmX] (relation type not given)
Phospholipid is linked to the complex of BW247_04590 [mlaF]/BW247_04700 [mlaF]/BW247_09845 [mlaF] + BW247_04595 [mlaE]/BW247_09840 [mlaE] + BW247_04605 [mlaC] + BW247_04600 [mlaD]/BW247_04695 [mlaD]/BW247_09850 [mlaD] + BW247_04610 [mlaB] (relation type not given)
D-Glucose/D-Mannose is linked to the complex of BW247_14875 [msmX] + BW247_14870 [gtsC] + BW247_14865 [gtsB] + BW247_14860 [gtsA] (relation type not given)
Adenosine/Inosine/Uridine is linked to the complex of BW247_03180 [bmpA] + BW247_03175 [nupC] + BW247_03165 [nupA] + BW247_03170 [nupB] (relation type not given)
Zinc cation is linked to the complex of BW247_11080 [znuC] + BW247_11085 [znuB] + BW247_15045 [znuA] (relation type not given)
AI-2/D-Ribose/D-Xylose is linked to the complex of BW247_00110 [rbsA] + BW247_00105 [rbsC] + BW247_00115 [rbsB] (relation type not given)
Biotin is linked to BW247_08905 [bioY] (relation type not given)
Biotin is linked to BW247_08905 [bioY] (relation type not given)
sn-Glycerol 3-phosphate is linked to the complex of BW247_08020 [ugpC]/BW247_13740 [ugpC] + BW247_08005 [ugpE]/BW247_13735 [ugpE] + BW247_08010 [ugpA]/BW247_13730 [ugpA] + BW247_08015 [ugpB]/BW247_13725 [ugpB] (relation type not given)

Genes:
BW247_03465: ABC transporter substrate-binding protein [K15495]
BW247_03460: sulfate ABC transporter permease [K15496]
BW247_07065: nitrate ABC transporter substrate-binding protein [K15576]
BW247_07070: nitrate ABC transporter permease [K15577]
BW247_07075: bacitracin ABC transporter ATP-binding protein [K15578; EC 7.3.2.4]
BW247_15770: ABC transporter substrate-binding protein [K15553]
BW247_15775: ABC transporter permease [K15554]
BW247_02930: hypothetical protein [K15555; EC 7.6.2.14]
BW247_15780: mannosyltransferase [K15555; EC 7.6.2.14]
BW247_03455: hypothetical protein [K02017; EC 7.3.2.5]
BW247_07995: hypothetical protein [K02012]
BW247_08030: ABC transporter substrate-binding protein [K02012]
BW247_10165: hypothetical protein [K02012]
BW247_07990: hypothetical protein [K02011]
BW247_08025: hypothetical protein [K02011]
BW247_10160: hypothetical protein [K02011]
BW247_08035: hypothetical protein [K02010; EC 7.2.2.7]
BW247_01375: ABC transporter substrate-binding protein [K11069]
BW247_01385: spermidine/putrescine ABC transporter permease [K11071]
BW247_01390: hypothetical protein [K11072; EC 7.6.2.11]
BW247_00650: spermidine/putrescine ABC transporter substrate-binding protein PotF [K11073]
BW247_01380: hypothetical protein [K11074]
BW247_15600: glycine/betaine ABC transporter substrate-binding protein [K02002]
BW247_15605: glycine/betaine ABC transporter [K02001]
BW247_15610: glycine/betaine ABC transporter ATP-binding protein [K02000; EC 7.6.2.9]
BW247_15655: hypothetical protein [K10111; EC 7.5.2.-]
BW247_14875: sugar ABC transporter ATP-binding protein [K10112; EC 7.5.2.-]
BW247_15675: hypothetical protein [K10236]
BW247_15670: ABC transporter permease [K10237]
BW247_15665: sugar ABC transporter permease [K10238]
BW247_04605: hypothetical protein [K07323]
BW247_04600: outer membrane lipid asymmetry maintenance protein MlaD [K02067]
BW247_04695: hypothetical protein [K02067]
BW247_09850: hypothetical protein [K02067]
BW247_04595: ABC transporter permease [K02066]
BW247_09840: hypothetical protein [K02066]
BW247_04610: hypothetical protein [K07122]
BW247_04590: ABC transporter ATP-binding protein [K02065]
BW247_04700: ABC transporter ATP-binding protein [K02065]
BW247_09845: ABC transporter ATP-binding protein [K02065]
BW247_03180: BMP family ABC transporter substrate-binding protein [K07335]
BW247_03170: hypothetical protein [K23535]
BW247_03175: ABC transporter permease [K23536]
BW247_03165: hypothetical protein [K23537]
BW247_14860: hypothetical protein [K17315]
BW247_14865: ABC transporter permease [K17316]
BW247_14870: sugar ABC transporter permease [K17317]
BW247_00115: D-ribose-binding protein [K10439]
BW247_00105: inner-membrane translocator [K10440]
BW247_00110: ABC transporter ATP-binding protein [K10441; EC 7.5.2.7]
BW247_08015: ABC transporter substrate-binding protein [K05813]
BW247_13725: sn-glycerol-3-phosphate ABC transporter substrate-binding protein [K05813]
BW247_08010: ABC transporter permease [K05814]
BW247_13730: glycerol-3-phosphate transporter permease [K05814]
BW247_08005: ABC transporter permease [K05815]
BW247_13735: glycerol-3-phosphate transporter [K05815]
BW247_08020: hypothetical protein [K05816; EC 7.6.2.10]
BW247_13740: sn-glycerol-3-phosphate ABC transporter ATP-binding protein UgpC [K05816; EC 7.6.2.10]
BW247_06020: phosphate ABC transporter substrate-binding protein PstS [K02040]
BW247_06025: phosphate ABC transporter substrate-binding protein PstS [K02040]
BW247_06015: phosphate ABC transporter permease subunit PstC [K02037]
BW247_06030: phosphate ABC transporter permease subunit PstC [K02037]
BW247_06010: phosphate ABC transporter, permease protein PstA [K02038]
BW247_06035: phosphate ABC transporter, permease protein PstA [K02038]
BW247_11285: phosphate ABC transporter ATP-binding protein [K02036; EC 7.3.2.1]
BW247_05960: amino acid ABC transporter substrate-binding protein [K09969]
BW247_05965: amino acid ABC transporter permease [K09970]
BW247_05970: amino acid ABC transporter permease [K09971]
BW247_05975: ABC transporter ATP-binding protein [K09972; EC 7.4.2.1]
BW247_02905: amino acid ABC transporter substrate-binding protein [K01999]
BW247_06945: ABC transporter substrate-binding protein [K01999]
BW247_09440: hypothetical protein [K01999]
BW247_09445: hypothetical protein [K01999]
BW247_02895: branched-chain amino acid ABC transporter permease [K01997]
BW247_06940: branched-chain amino acid ABC transporter permease [K01997]
BW247_09455: branched-chain amino acid ABC transporter permease [K01997]
BW247_06935: branched-chain amino acid ABC transporter permease [K01998]
BW247_09450: branched-chain amino acid ABC transporter permease [K01998]
BW247_02885: ABC transporter ATP-binding protein [K01995]
BW247_06930: ABC transporter ATP-binding protein [K01995]
BW247_09465: ABC transporter ATP-binding protein [K01995]
BW247_02880: ABC transporter ATP-binding protein [K01996]
BW247_06925: ABC transporter ATP-binding protein [K01996]
BW247_09460: ABC transporter ATP-binding protein [K01996]
BW247_15560: urea ABC transporter substrate-binding protein [K11959]
BW247_15555: urea ABC transporter permease subunit UrtB [K11960]
BW247_15550: urea ABC transporter permease subunit UrtC [K11961]
BW247_15545: urea ABC transporter ATP-binding protein UrtD [K11962]
BW247_15540: urea ABC transporter ATP-binding subunit UrtE [K11963]
BW247_14630: ABC transporter substrate-binding protein [K12368]
BW247_14635: peptide ABC transporter permease [K12369]
BW247_14640: dipeptide ABC transporter permease DppC [K12370]
dppD (BW247_14645): dipeptide ABC transporter ATP-binding protein DppD [K12371]
dppF (BW247_14650): dipeptide ABC transporter ATP-binding protein [K12372]
BW247_15045: hypothetical protein [K09815]
BW247_11085: hypothetical protein [K09816]
BW247_11080: hypothetical protein [K09817; EC 7.2.2.20]
BW247_08905: hypothetical protein [K03523]
BW247_06730: hypothetical protein [K09690]
BW247_06735: ABC transporter ATP-binding protein [K09691; EC 7.5.2.14]
BW247_04875: ABC transporter permease [K09808]
BW247_04880: lipoprotein releasing system, ATP-binding protein [K09810; EC 7.6.2.-]
BW247_09205: LPS export ABC transporter permease LptF [K07091]
BW247_09200: LPS export ABC transporter permease LptG [K11720]
BW247_13235: LPS export ABC transporter ATP-binding protein [K06861; EC 7.5.2.5]
BW247_15420: cell division protein FtsX [K09811]
BW247_15415: cell division ATP-binding protein FtsE [K09812]
BW247_05700: lipid A export permease/ATP-binding protein MsbA [K11085; EC 7.5.2.6]
BW247_04775: thiol reductant ABC exporter subunit CydC [K16012]
BW247_04780: thiol reductant ABC exporter subunit CydD [K16013]
BW247_10890: ABC transporter ATP-binding protein [K02471]
